# Phosphonate and phosphinate metabolism - Treponema phagedenis
KEGG pathway tphg00440
Organism: Treponema phagedenis (Prokaryotes > Bacteria > Spirochaetota > Treponema)
The steps and any description are KEGG's general ones. This genome's genes are matched to them by orthology.
Class: Metabolism > Metabolism of other amino acids

Natural products containing carbon-phosphorous bonds, so-called C-P compounds, are derivatives of phosphonate and phosphinate with substitution of alkyl group for hydrogen of phosphorus-hydrogen bonds. C-P compounds have been found in many organisms, but only protists and bacteria, mostly Actinobacteria, have biosynthetic capacity. A common reaction in the biosynthetic pathway is C-P bond forming reaction from phosphoenolpyruvate (PEP) to phosphonopyruvate (PnPy) catalyzed by PEP phosphomutase. 2-Aminoethylphosphonate (AEP) is the most abundant C-P compound in the natural world. AEP derivatives include phosphonoprotein, phosphonoglycan, and phosphonolipid. Other known C-P compounds are bioactive substances used in medicine (antibiotics) and agriculture (herbicide) such as fosfomycin, FR-33289, rhizocticin, and bialaphos.

Reactions:
Phosphoenolpyruvate <=> 3-Phosphonopyruvate (R00661, EC 5.4.2.9). Catalysed by phosphoenolpyruvate phosphomutase / 2-hydroxyethylphosphonate cytidylyltransferase: aepX (FUT81_06855).
3-Phosphonopyruvate => Phosphonoacetaldehyde. 3-Phosphonopyruvate <=> Phosphonoacetaldehyde + CO2 (R04053, EC 4.1.1.82). Catalysed by phosphonopyruvate decarboxylase: aepY (FUT81_06850).
alpha-D-Ribose 1,2-cyclic phosphate 5-phosphate => D-Ribose 1,5-bisphosphate. alpha-D-Ribose 1,2-cyclic phosphate 5-phosphate + H2O <=> D-Ribose 1,5-bisphosphate (R10205, EC 3.1.4.55). Catalysed by phosphoribosyl 1,2-cyclic phosphate phosphodiesterase: FUT81_05795.
2-Aminoethylphosphonate => Phosphonoacetaldehyde. 2-Aminoethylphosphonate + Pyruvate <=> Phosphonoacetaldehyde + L-Alanine (R04152, EC 2.6.1.37). Catalysed by 2-aminoethylphosphonate-pyruvate transaminase: FUT81_06845.
